Organism: Mucilaginibacter pallidiroseus. Proteins placed by automatic annotation (unreviewed entries).

Sub-pathway: malonyl-CoA from acetyl-CoA
Step 1 of 1: biotin carboxylase (EC 6.3.4.14). Genes: accC (FPZ43_06855, A0A563UH01)
  N(6)-biotinyl-L-lysyl-[protein] + hydrogencarbonate + ATP = N(6)-carboxybiotinyl-L-lysyl-[protein] + ADP + phosphate + H(+) [RHEA:13501]
Step 1 of 1: acetyl-CoA carboxytransferase (EC 2.1.3.15). Genes: accA (FPZ43_09535, A0A563UD11), accD (FPZ43_11020, A0A563UDQ8)
  N(6)-carboxybiotinyl-L-lysyl-[protein] + acetyl-CoA = N(6)-biotinyl-L-lysyl-[protein] + malonyl-CoA [RHEA:54728]

Pathway: malonyl-CoA biosynthesis (lipid metabolism) in Mucilaginibacter pallidiroseus.
